L-leucine biosynthesis in Candidatus Enterococcus wittei

Class: Amino-acid biosynthesis. Proteins placed by automatic annotation (unreviewed entries).

Sub-pathway: L-leucine from 3-methyl-2-oxobutanoate
Step 4 of 4: branched-chain-amino-acid transaminase (EC 2.6.1.42). Genes: A5844_000190 (A0A2C9XP44)
  L-leucine + 2-oxoglutarate = 4-methyl-2-oxopentanoate + L-glutamate [RHEA:18321]
  L-isoleucine + 2-oxoglutarate = (S)-3-methyl-2-oxopentanoate + L-glutamate [RHEA:24801]
  L-valine + 2-oxoglutarate = 3-methyl-2-oxobutanoate + L-glutamate [RHEA:24813]
